Organism: Beta vulgaris subsp. vulgaris
Source: MapMan bin assignment (MapMan store resource 534)

Genes assigned to this bin (4):
bv_013990_uhns bv8_187350_jzap bv9_207160_wwqm bv5_098230_amxp

MapMan bin: Protein homeostasis > ubiquitin-proteasome system > ubiquitin-fold protein deconjugation > RUB deconjugation > deneddylase activities > deneddylase (DEN1)
Identifier: 19.2.3.3.2.3
Parent bin: Protein homeostasis > ubiquitin-proteasome system > ubiquitin-fold protein deconjugation > RUB deconjugation > deneddylase activities
